# Yersinia pestis C-792

Carbohydrate-active enzymes of this genome, by CAZy family (locus or protein name [GenBank protein]).
Taxonomy ID: 632
Lineage: cellular organisms; Bacteria; Pseudomonadati; Pseudomonadota; Gammaproteobacteria; Enterobacterales; Yersiniaceae; Yersinia; Yersinia pseudotuberculosis complex
Glycoside Hydrolases (GH) in 36 proteins; GlycosylTransferases (GT) in 35 proteins; Polysaccharide Lyases (PL) in 7 proteins; Carbohydrate Esterases (CE) in 5 proteins; Auxiliary Activitys (AA) in 1 proteins; Carbohydrate-Binding Modules (CBM) in 8 proteins

GH1 (1): ISU56_07550 [QPA83698.1]
GH2 (1): ISU56_12170 [QPA81019.1]
GH3 (3): ISU56_15925 [QPA81668.1]; ISU56_18545 [QPA82130.1]; ISU56_11985 (NagZ) [QPA80984.1]
GH4 (1): ISU56_00825 [QPA82539.1]
GH5 (1): ISU56_17965 [QPA82025.1]
GH8 (1): ISU56_01395 (BcsZ) (fragment) [QPA82639.1]
GH13 (2): ISU56_00085 [QPA82403.1]; ISU56_02195 (TreC) [QPA82769.1]
GH23 (4): ISU56_15035 (MltF) [QPA81514.1]; ISU56_19340 (SltY) [QPA82272.1]; ISU56_12560 [QPA81091.1]; ISU56_05545 (MltC) [QPA83344.1]
GH23+CBM50+CBM50 (1): ISU56_06705 (MltD) [QPA83545.1]
GH24 (1): ISU56_14205 [QPA81375.1]
GH31 (1): ISU56_06250 [QPA83463.1]
GH36 (1): ISU56_09195 [QPA83996.1]
GH42 (1): ISU56_06270 [QPA83467.1]
GH53 (1): ISU56_06275 [QPA83468.1]
GH73 (1): ISU56_09600 (FlgJ) [QPA84066.1]
GH77 (1): ISU56_01035 (MalQ) [QPA82577.1]
GH94 (1): ISU56_18575 [QPA82136.1]
GH102 (1): ISU56_05885 (MltA) [QPA83400.1]
GH103 (2): ISU56_14290 [QPA81389.1]; ISU56_11070 (MltB) [QPA80823.1]
GH105 (1): ISU56_06210 [QPA83455.1]
GH154 (1): ISU56_06225 [QPA83458.1]
GH192 (1): ISU56_18585 [QPA82138.1]
GHnc (5): ISU56_08650 [QPA83897.1]; ISU56_05605 [QPA83353.1]; ISU56_05630 [QPA83357.1]; ISU56_08665 [QPA83899.2]; ISU56_11915 (MltG) [QPA80973.1]
GT1 (1): ISU56_14765 [QPA81472.1]
GT2 (6): ISU56_12645 (ArnC) [QPA81104.1]; ISU56_16405 [QPA81754.1]; ISU56_01740 [QPA82692.1]; ISU56_14775 [QPA81474.1]; ISU56_16440 [QPA81759.1]; ISU56_00735 [QPA82521.1]
GT4 (2): ISU56_16410 [QPA81755.1]; ISU56_16420 [QPA81756.1]
GT5 (1): ISU56_01100 (GlgA) [QPA82589.1]
GT9 (4): ISU56_01755 (RfaF) [QPA82694.1]; ISU56_00740 [QPA82522.1]; ISU56_19510 (RfaQ) [QPA82298.1]; ISU56_01750 (RfaC) [QPA82693.1]
GT19 (1): ISU56_06570 (LpxB) [QPA83526.1]
GT25 (1): ISU56_08200 [QPA83814.1]
GT26 (1): ISU56_03220 (RffM) [QPA82942.1]
GT28 (1): ISU56_18855 (MurG) [QPA82185.1]
GT30 (1): ISU56_01745 (WaaA) [QPA84150.1]
GT35 (3): ISU56_01095 (GlgP) [QPA82588.1]; ISU56_01045 (fragment) [QPA82579.1]; ISU56_01040 (MalP) (fragment) [QPA82578.1]
GT41 (1): ISU56_16855 [QPA81833.1]
GT51 (4): ISU56_01990 (MtgA) [QPA82731.1]; ISU56_17645 (MrcB) [QPA81972.1]; ISU56_00945 (MrcA) [QPA82559.2]; ISU56_15850 (PbpC) [QPA84287.2]
GT56 (1): ISU56_03210 [QPA82940.1]
GT60 (1): ISU56_11095 [QPA80828.1]
GT83 (1): ISU56_12660 (ArnT) [QPA81106.1]
GT119 (2): ISU56_18860 (FtsW) [QPA82186.1]; ISU56_15695 (MrdB) [QPA81628.1]
GT120 (1): ISU56_03215 (WzyE) [QPA82941.1]
GT121 (1): ISU56_19505 [QPA82297.1]
GT135 (1): ISU56_16415 (WzY) (fragment) [QUG34065.1]
PL2 (2): ISU56_01380 [QPA82636.1]; ISU56_12495 [QPA81078.1]
PL8 (1): ISU56_06140 [QPA83443.1]
PL17 (1): ISU56_04980 [QPA83246.1]
PL22 (1): ISU56_12445 (OgL) [QPA81068.1]
PL38 (2): ISU56_04985 [QPA83247.1]; ISU56_05010 [QPA83252.1]
CE4 (1): ISU56_06740 (fragment) [QPA83550.1]
CE8 (1): ISU56_19475 [QPA82292.1]
CE9 (2): ISU56_15555 (NagA) [QPA81607.1]; ISU56_06200 (NagA) [QPA83454.1]
CE11 (1): ISU56_18825 (LpxC) [QPA84313.1]
AA10 (1): ISU56_16765 [QPA81816.1]
CBM12 (1): ISU56_04260 [QPA83115.1]
CBM32 (1): ISU56_01375 [QPA82635.1]
CBM48+GH13 (2): ISU56_01110 (GlgX) [QPA82590.1]; ISU56_01115 (GlgB) [QPA82591.1]
CBM50 (2): ISU56_14390 (MepM) [QPA81407.1]; ISU56_17445 (NlpD) [QPA81934.1]
CBM50+CBM50 (1): ISU56_04560 (AmiB) [QPA83167.1]